# Protein biosynthesis > organelle machinery > plastidial ribosome > plastidial ribosome-associated proteins > ribosome biogenesis factor (CGL20)

Organism: Selaginella moellendorffii
Source: MapMan bin assignment (PLAZA 5.0)

Genes assigned to this bin (1):
- SMO347G0073

Identifier: 17.7.2.3.5
Parent bin: Protein biosynthesis > organelle machinery > plastidial ribosome > plastidial ribosome-associated proteins
